# Protein degradation > peptidase families > metallopeptidase activities > FtsH endopeptidase activities > FtsH plastidial protease complexes > FtsH1/2/5/6/8 component

Organism: Cyanidioschyzon merolae
Source: MapMan bin assignment (Mercator4 X4, Ensembl Plants 39)

Genes assigned to this bin (2):
- CYME_CMQ295C (cell division protein FtsH)
- ftsH (cell division protein)

Identifier: 19.5.5.8.2.1
Parent bin: Protein degradation > peptidase families > metallopeptidase activities > FtsH endopeptidase activities > FtsH plastidial protease complexes
